Organism: Candidatus Aquirickettsiella gammari. Proteins placed by automatic annotation (unreviewed entries).

Member: cytochrome-c oxidase (EC 7.1.1.9). Genes: ctaD (CFE62_004725, A0A370CI54)
  4 Fe(II)-[cytochrome c] + O2 + 8 H(+)(in) = 4 Fe(III)-[cytochrome c] + 2 H2O + 4 H(+)(out) [RHEA:11436]

Pathway: oxidative phosphorylation (energy metabolism) in Candidatus Aquirickettsiella gammari.
